EMBL GEMs Desulfoluna spongiiphila AA1: Pyrimidine metabolism
Organism: Desulfoluna spongiiphila AA1
3 reactions and 3 genes.
The model file names no subsystems; reactions are grouped by the subsystem or pathway that their identifiers have in BiGG, VMH, KEGG or MetaCyc, so a group may be only a fragment of its pathway.

- DCMP + H+ + H2O <-> DUMP + Ammonium in the cytosol. DCMP deaminase (EC 3.5.4.12), encoded by WP_092211593.1.
- H2O + UTP -> H+ + Phosphate + UDP in the cytosol. Nucleoside-triphosphatase (UTP) (EC 3.6.1.5), encoded by WP_092209064.1.
- H+ + IDP + Phosphoenolpyruvate -> ITP + Pyruvate in the cytosol. Pyruvate kinase(5) (EC 2.7.1.40), encoded by WP_092210567.1.